# RNA biosynthesis > transcriptional regulation > Homeobox  transcription factor superfamily

Organism: Daucus carota
Source: MapMan bin assignment (PLAZA 5.0)

RNA biosynthesis > transcriptional regulation > Homeobox  transcription factor superfamily > transcription factor (HD-ZIP I/II) (37):
- DCAR_002986
- DCAR_003466
- DCAR_005003
- DCAR_005004
- DCAR_006725
- DCAR_006726
- DCAR_006848
- DCAR_007131
- DCAR_007141
- DCAR_008517
- DCAR_010783
- DCAR_010930
- DCAR_011144
- DCAR_011209
- DCAR_012829
- DCAR_012883
- DCAR_014200
- DCAR_015704
- DCAR_016533
- DCAR_017227
- DCAR_019572
- DCAR_019849
- DCAR_020042
- DCAR_020355
- DCAR_020787
- DCAR_020998
- DCAR_023600
- DCAR_025369
- DCAR_025834
- DCAR_025935
- DCAR_026075
- DCAR_026596
- DCAR_027400
- DCAR_027755
- DCAR_029770
- DCAR_031035
- DCAR_031059

RNA biosynthesis > transcriptional regulation > Homeobox  transcription factor superfamily > transcription factor (PINTOX) (1):
DCAR_001517

RNA biosynthesis > transcriptional regulation > Homeobox  transcription factor superfamily > transcription factor (NDX) (2):
DCAR_002782, DCAR_005834

RNA biosynthesis > transcriptional regulation > Homeobox  transcription factor superfamily > transcription factor (zf-HD) (12):
- DCAR_001728
- DCAR_003455
- DCAR_011099
- DCAR_011100
- DCAR_011126
- DCAR_011127
- DCAR_011129
- DCAR_013495
- DCAR_025374
- DCAR_025947
- DCAR_026051
- DCAR_027413

RNA biosynthesis > transcriptional regulation > Homeobox  transcription factor superfamily > transcription factor (HD-ZIP III) (7):
- DCAR_003857
- DCAR_006066
- DCAR_007580
- DCAR_007844
- DCAR_022744
- DCAR_023074
- DCAR_027865

RNA biosynthesis > transcriptional regulation > Homeobox  transcription factor superfamily > transcription factor (HD-ZIP IV) (25):
- DCAR_004201
- DCAR_004202
- DCAR_004258
- DCAR_006910
- DCAR_007570
- DCAR_008130
- DCAR_008230
- DCAR_008592
- DCAR_009356
- DCAR_010210
- DCAR_010321
- DCAR_014006
- DCAR_014738
- DCAR_016046
- DCAR_016210
- DCAR_018183
- DCAR_020237
- DCAR_021180
- DCAR_021815
- DCAR_022535
- DCAR_023260
- DCAR_026332
- DCAR_026333
- DCAR_027760
- DCAR_027763

RNA biosynthesis > transcriptional regulation > Homeobox  transcription factor superfamily > transcription factor (KNOX) (16):
DCAR_000394, DCAR_002201, DCAR_005671, DCAR_006770, DCAR_008430, DCAR_008867, DCAR_012830, DCAR_017764, DCAR_019342, DCAR_020907, DCAR_022904, DCAR_026154, DCAR_026531, DCAR_030892, DCAR_031124, DCAR_031125

RNA biosynthesis > transcriptional regulation > Homeobox  transcription factor superfamily > transcription factor (BEL) (15):
DCAR_028962 DCAR_012135 DCAR_013443 DCAR_025335 DCAR_010957 DCAR_025661 DCAR_006072 DCAR_007725 DCAR_022454 DCAR_009963 DCAR_004433 DCAR_008361 DCAR_020703 DCAR_018793 DCAR_009962

RNA biosynthesis > transcriptional regulation > Homeobox  transcription factor superfamily > transcription factor (WOX) (15):
DCAR_004032, DCAR_006582, DCAR_007980, DCAR_008812, DCAR_011793, DCAR_014309, DCAR_016960, DCAR_018901, DCAR_019432, DCAR_020646, DCAR_023274, DCAR_023593, DCAR_026401, DCAR_028033, DCAR_032388

RNA biosynthesis > transcriptional regulation > Homeobox  transcription factor superfamily > transcription factor (HOX) (1):
DCAR_023844

RNA biosynthesis > transcriptional regulation > Homeobox  transcription factor superfamily > transcription factor (PHD) (3):
- DCAR_001661
- DCAR_020149
- DCAR_029097

RNA biosynthesis > transcriptional regulation > Homeobox  transcription factor superfamily > transcription factor (LD) (1):
- DCAR_018344

Identifier: 15.5.3
Parent bin: RNA biosynthesis > transcriptional regulation
Child terms with annotated genes: RNA biosynthesis > transcriptional regulation > Homeobox  transcription factor superfamily > transcription factor (HD-ZIP I/II) (37); RNA biosynthesis > transcriptional regulation > Homeobox  transcription factor superfamily > transcription factor (PINTOX) (1); RNA biosynthesis > transcriptional regulation > Homeobox  transcription factor superfamily > transcription factor (NDX) (2); RNA biosynthesis > transcriptional regulation > Homeobox  transcription factor superfamily > transcription factor (zf-HD) (12); RNA biosynthesis > transcriptional regulation > Homeobox  transcription factor superfamily > transcription factor (HD-ZIP III) (7); RNA biosynthesis > transcriptional regulation > Homeobox  transcription factor superfamily > transcription factor (HD-ZIP IV) (25); RNA biosynthesis > transcriptional regulation > Homeobox  transcription factor superfamily > transcription factor (KNOX) (16); RNA biosynthesis > transcriptional regulation > Homeobox  transcription factor superfamily > transcription factor (BEL) (15); RNA biosynthesis > transcriptional regulation > Homeobox  transcription factor superfamily > transcription factor (WOX) (15); RNA biosynthesis > transcriptional regulation > Homeobox  transcription factor superfamily > transcription factor (HOX) (1); RNA biosynthesis > transcriptional regulation > Homeobox  transcription factor superfamily > transcription factor (PHD) (3); RNA biosynthesis > transcriptional regulation > Homeobox  transcription factor superfamily > transcription factor (LD) (1)
